Polypeptide chain elongation in Pseudomonas jilinensis

Class: Protein biosynthesis. Proteins placed by automatic annotation (unreviewed entries).

Other members. Genes: efp (C2846_00955, A0A396SH15)
